# Glycoside Hydrolase family GH123_1

CAZy family.
Mechanism: Retaining e
3D Structure Status: ( β / α ) 8 barrel
Catalytic Nucleophile/Base: carbonyl oxygen of C-2 acetamido group of substrate
Catalytic Proton Donor: Glu
Note: Created after (Sumida et al., 2011) [PMID: 21297160]. Subfamilies established according to both (Moreno Prieto et al., 2024) [PMID:38129294] and (Sumida et al., 2024) [PMID:38730244]. In the latter, group 1 is GH123_4; group 2 is GH123_5; group 3 is GH123_3; group 4 is GH123_2 and group GH123 is GH123_1.

Activities (name, then the residues and bonds around the reacting bond, then the reactant):
EC 3.2.1.53: b-N-acetylgalactosaminidase [bDGalpNAc 1,X alcohol H2O
EC 3.2.1.-: exo-b-1,4-N-acetylgalactosaminidase [bDGalpNAc 1,4 bDGalp 1,4 bDGlcp H2O
Characterized enzymes:
glycolipid exo-β-N-acetylgalactosaminidase (CpNga123; CPF_1473), EC 3.2.1.53, 3.2.1.- - Clostridium perfringens ATCC 13124; GenBank ABG82546.1; UniProt A0A0H2YNR7; PDB 5FQE, 5FQF, 5FQG, 5FQH, 5FR0
glycosphingolipid β-N-acetylgalactosaminidase (NgaP; β-NGA), EC 3.2.1.53, 3.2.1.- - Paenibacillus sp. TS12; GenBank BAJ83606.1; UniProt E9RH20
N-acetyl-β-galactosaminidase / β-N-acetylgalactosaminidase (BvGH123; BVU_2198), EC 3.2.1.53 - Phocaeicola vulgatus ATCC 8482; GenBank ABR39859.1; UniProt A6L2E5; PDB 5L7R, 5L7U, 5L7V
β-N-acetyl-galactosaminidase (Uhgb_GH123), EC 3.2.1.53 - uncultured bacterium; GenBank VTZ55115.1; UniProt A0A7M3PNX5